Organism: Sus scrofa
Source: Rat Genome Database Pathway Ontology annotations
Evidence codes: ISO sequence orthology

Genes annotated directly: ISO from SMPDB (22):
HMGCR GGPS1 CYP51A1 FDPS MVD SOAT1 LIPA MSMO1 HSD17B7 MVK DHCR24 SQLE LSS HMGCS1 EBP TM7SF2 NSDHL ACAT2 LOC100625049 SC5D FDFT1 PMVK

Pathway: risedronate pharmacodynamics pathway
The pathway of risedronate-target interaction and of the biochemical or physiological responses to drug. Risedronate is a nitrogenous bisphosphonate drug used to treat bone diseases. Genetic variations can cause differences in the response of the organism to the drug.
Identifier: PW:0001838
Parent terms: is a nitrogenous bisphosphonate pharmacodynamics pathway; is a risedronate drug pathway
